Propanoate degradation in Oligella urethralis DNF00040

Class: Organic acid metabolism. Proteins placed by automatic annotation (unreviewed entries).

Member: aconitate hydratase (EC 4.2.1.3); 2-methylisocitrate dehydratase (EC 4.2.1.99). Genes: HMPREF2130_08265 (A0A096B9L5)
  citrate = D-threo-isocitrate [RHEA:10336]
  (2S,3R)-3-hydroxybutane-1,2,3-tricarboxylate = 2-methyl-cis-aconitate + H2O [RHEA:17941]
Member: methylisocitrate lyase (EC 4.1.3.30). Genes: prpB (HMPREF2130_08285, A0A095Z5D8)
  (2S,3R)-3-hydroxybutane-1,2,3-tricarboxylate = pyruvate + succinate [RHEA:16809]
